Methionine Metabolism in Saccharospirillum impatiens DSM 12546
Subsystem of EMBL GEMs Saccharospirillum impatiens DSM 12546, a genome-scale metabolic model of Saccharospirillum impatiens DSM 12546. It holds 15 reactions and 16 genes.
The model file names no subsystems; reactions are grouped by the subsystem or pathway that their identifiers have in BiGG, VMH, KEGG or MetaCyc, so a group may be only a fragment of its pathway.

reaction | equation | compartment | EC | gene rule | PMID
AHCi: Adenosylhomocysteinase | S-Adenosyl-L-homocysteine + H2O <-> Adenosine + L-Homocysteine | cytosol | 3.3.1.1 | WP_028670800.1 | -
METS: Methionine synthase | 5-Methyltetrahydrofolate + L-Homocysteine -> H+ + L-Methionine + 5,6,7,8-Tetrahydrofolate | cytosol | 2.1.1.13 | WP_028669822.1 or WP_028672559.1 | -
METAT: Methionine adenosyltransferase | ATP + H2O + L-Methionine -> S-Adenosyl-L-methionine + Phosphate + Diphosphate | cytosol | 2.5.1.6 | WP_028670799.1 | -
METGL: Methionine g lyase | H2O + L-Methionine -> 2-Oxobutanoate + Ammonium + Methanethiol | cytosol | 4.4.1.11 | WP_028672131.1 or WP_051207315.1 | -
METOX1s: Methionine oxidation (spontaneous) | Hydrogen peroxide + L-Methionine -> H2O + L-Methionine Sulfoxide | cytosol | - | none (spontaneous) | -
METSOXR1: L-methionine-S-oxide reductase | L-Methionine Sulfoxide + Reduced thioredoxin -> H2O + L-Methionine + Oxidized thioredoxin | cytosol | 1.8.4.14 | WP_084649337.1 or (WP_028670236.1 and WP_028671678.1) or (WP_028671678.1 and WP_084649298.1) | -
METOX2s: Methionine oxidation 2 (spontaneous) | Hydrogen peroxide + L-Methionine -> H2O + L-methionine-R-sulfoxide | cytosol | - | none (spontaneous) | -
METSOXR2: L-methionine-R-sulfoxide reductase | L-methionine-R-sulfoxide + Reduced thioredoxin -> H2O + L-Methionine + Oxidized thioredoxin | cytosol | 1.8.4.14 | WP_028670076.1 or WP_084649337.1 or (WP_028670076.1 and WP_028670236.1) or (WP_028670076.1 and WP_084649298.1) | -
METS_1: METS | 5-Methyltetrahydrofolate + L-Homocysteine -> L-Methionine + 5,6,7,8-Tetrahydrofolate | cytosol | 2.1.1.13 | WP_028669822.1 or WP_028672559.1 | -
HSERTA: Homoserine O trans acetylase | Acetyl-CoA + L-Homoserine <-> CoA + O Acetyl L homoserine | cytosol | 2.3.1.31 | WP_028671633.1 and WP_028671634.1 | -
AHSERL2: O acetylhomoserine  thiol  lyase | Hydrogen sulfide + O Acetyl L homoserine -> Acetate + H+ + L-Homocysteine | cytosol | 2.5.1.49 | WP_028670853.1 | -
HSST: Homoserine O-succinyltransferase | L-Homoserine + Succinyl-CoA -> CoA + O-Succinyl-L-homoserine | cytosol | 2.3.1.46 | - | -
SHSL1: O-succinylhomoserine lyase (L-cysteine) | L-Cysteine + O-Succinyl-L-homoserine -> L-Cystathionine + H+ + Succinate | cytosol | 2.5.1.48 | WP_028669825.1 and WP_051207315.1 | -
CYSTL: Cystathionine b-lyase | L-Cystathionine + H2O -> L-Homocysteine + Ammonium + Pyruvate | cytosol | 4.4.1.8 | WP_028669607.1 | -
SHSL4r: O succinylhomoserine lyase  elimination   reversible | H2O + O-Succinyl-L-homoserine -> 2-Oxobutanoate + H+ + Ammonium + Succinate | cytosol | 4.2.99.9 | WP_028669825.1 and WP_051207315.1 | -

Genes: WP_028670800.1, WP_028670853.1, WP_028669607.1, WP_028671633.1, WP_028671634.1, WP_028670799.1, WP_028672131.1, WP_051207315.1, WP_028669822.1, WP_028672559.1, WP_084649337.1, WP_028670236.1, WP_028671678.1, WP_084649298.1, WP_028670076.1, WP_028669825.1